GMP biosynthesis via salvage pathway in Liquorilactobacillus ghanensis DSM 18630

Class: Purine metabolism. Proteins placed by automatic annotation (unreviewed entries).

Sub-pathway: GMP from guanine
Step 1 of 1: hypoxanthine phosphoribosyltransferase (EC 2.4.2.8). Genes: FC89_GL001852 (A0A0R1VRS1)
  IMP + diphosphate = hypoxanthine + 5-phospho-alpha-D-ribose 1-diphosphate [RHEA:17973]
  GMP + diphosphate = guanine + 5-phospho-alpha-D-ribose 1-diphosphate [RHEA:25424]
